Protein lipoylation via exogenous pathway in Abiotrophia defectiva ATCC 49176

Class: Protein modification. Proteins placed by automatic annotation (unreviewed entries).

Sub-pathway: protein N(6)-(lipoyl)lysine from lipoate
Step 1 of 2: lipoate--protein ligase (EC 6.3.1.20). Genes: GCWU000182_001865 (W1Q142), GCWU000182_000085 (W1Q547)
  L-lysyl-[lipoyl-carrier protein] + (R)-lipoate + ATP = N(6)-[(R)-lipoyl]-L-lysyl-[lipoyl-carrier protein] + AMP + diphosphate + H(+) [RHEA:49288]
